# Slc35e1
Organism: Mus musculus (translated from human by orthology)
Identifier: Q8CD26
Protein name: Solute carrier family 35 member E1

Regulation collected from pathway and interaction resources:
- Binding partners, no direction known: Abcf3 [HPRD, SPIKE; PMID 16169070]; Fxyd6 [HPRD, SPIKE; PMID 16169070]; Mcoln1 [HPRD, SPIKE, TRIP; PMID 16169070]